# Coenzyme metabolism > tetrapyrrol biosynthesis > protoporphyrin IX formation > uroporphyrinogen III decarboxylase

Organism: Ceratophyllum demersum
Source: MapMan bin assignment (PLAZA 5.0)

Genes assigned to this bin (4):
CDE02G4266, CDE04G2759, CDE09G1214, CDE12G0570

Identifier: 7.12.4.1
Parent bin: Coenzyme metabolism > tetrapyrrol biosynthesis > protoporphyrin IX formation
